MapMan bin: Protein modification > phosphorylation > protein kinase (NAK)
Species: Spirodela polyrhiza
Database: MapMan bin assignment (MapMan store resource 545)
Identifier: 18.4.13
Parent bin: Protein modification > phosphorylation

Genes assigned to this bin (3):
- spipo12g0013000
- spipo25g0016800
- spipo5g0015400
